Acetyl-CoA biosynthesis in Thalassotalea litorea

Class: Metabolic intermediate biosynthesis. Proteins placed by automatic annotation (unreviewed entries).

Sub-pathway: acetyl-CoA from acetate
Step 1 of 2: acetate kinase (EC 2.7.2.1). Genes: ackA (FE810_16750, A0A5R9IE37)
  acetate + ATP = acetyl phosphate + ADP [RHEA:11352]
Step 2 of 2: phosphate acetyltransferase (EC 2.3.1.8). Genes: FE810_16745 (A0A5R9ILG5)
  acetyl-CoA + phosphate = acetyl phosphate + CoA [RHEA:19521]
